Adenosylcobalamin biosynthesis in Pseudosulfitobacter pseudonitzschiae

Class: Cofactor biosynthesis. Proteins placed by automatic annotation (unreviewed entries).

Sub-pathway: cob(II)yrinate a,c-diamide from precorrin-2 (aerobic route)
Step 9 of 10: hydrogenobyrinic acid a,c-diamide synthase (glutamine-hydrolyzing) (EC 6.3.5.9). Genes: cobB (SUH3_22380, A0A073J072)
  hydrogenobyrinate + 2 L-glutamine + 2 ATP + 2 H2O = hydrogenobyrinate a,c-diamide + 2 L-glutamate + 2 ADP + 2 phosphate + 2 H(+) [RHEA:12544]

Sub-pathway: adenosylcobalamin from cob(II)yrinate a,c-diamide
Step 2 of 7: corrinoid adenosyltransferase (EC 2.5.1.17). Genes: SUH3_23850 (A0A073J0A6), SUH3_08905 (A0A073J4G5), SULPSESMR1_02644 (A0A221K375), cobO (SULPSESMR1_03023, A0A221K477)
  2 cob(II)yrinate a,c diamide + reduced [electron-transfer flavoprotein] + 2 ATP = 2 adenosylcob(III)yrinate a,c-diamide + 2 triphosphate + oxidized [electron-transfer flavoprotein] + 3 H(+) [RHEA:11528]
  2 cob(II)alamin + reduced [electron-transfer flavoprotein] + 2 ATP = 2 adenosylcob(III)alamin + 2 triphosphate + oxidized [electron-transfer flavoprotein] + 3 H(+) [RHEA:28671]
Step 5 of 7: adenosylcobinamide-phosphate guanylyltransferase (EC 2.7.7.62); adenosylcobinamide kinase (EC 2.7.1.156). Genes: SUH3_21160 (A0A073IYR3), cobP (SULPSESMR1_00058, A0A221JVX5)
  adenosylcob(III)inamide phosphate + GTP + H(+) = adenosylcob(III)inamide-GDP + diphosphate [RHEA:22712]
  adenosylcob(III)inamide + GTP = adenosylcob(III)inamide phosphate + GDP + H(+) [RHEA:15765]
  adenosylcob(III)inamide + ATP = adenosylcob(III)inamide phosphate + ADP + H(+) [RHEA:15769]
Step 7 of 7: adenosylcobinamide-GDP ribazoletransferase (EC 2.7.8.26). Genes: cobS (SUH3_03765, A0A073J682), cobV (SULPSESMR1_01996, A0A221K1F2)
  alpha-ribazole 5'-phosphate + adenosylcob(III)inamide-GDP = adenosylcob(III)alamin 5'-phosphate + GMP + H(+) [RHEA:23560]
  alpha-ribazole + adenosylcob(III)inamide-GDP = adenosylcob(III)alamin + GMP + H(+) [RHEA:16049]

Not placed at a step:
Other members. Genes: SUH3_22395 (A0A073IY28), SUH3_06155 (A0A073IYT2), cobD (SUH3_23590, A0A073IZH0), SUH3_22400 (A0A073IZW9), SUH3_22405 (A0A073J078), SUH3_22385 (A0A073J0P1), SUH3_22410 (A0A073J0P6), cobQ (SUH3_04510, A0A073J8W9), cobH (SUH3_22415, A0A073JC22), cobK (SULPSESMR1_01744, A0A221K0W8), cobQ (SULPSESMR1_02111, A0A221K1X9), cobD (SULPSESMR1_02694, A0A221K3C3), cobI (SULPSESMR1_02791, A0A221K3J8), cobK (SULPSESMR1_02793, A0A221K3K0), cobH (SULPSESMR1_02790, A0A221K3K5), cobL (SULPSESMR1_02794, A0A221K3P6), cobJ (SULPSESMR1_02792, A0A221K3Z0), cobM (SULPSESMR1_02796, A0A221K422)
